Glycine, serine and threonine metabolism - Chitinimonas arctica
KEGG pathway cari00260
Organism: Chitinimonas arctica (Prokaryotes > Bacteria > Betaproteobacteria > Chitinimonas)
Derived from the reference map by orthology, which does not show that the pathway is active here.
Class: Metabolism > Amino acid metabolism

Serine is derived from 3-phospho-D-glycerate, an intermediate of glycolysis, and glycine is derived from serine. Threonine is an essential amino acid, which animals cannot synthesize. In bacteria and plants, threonine is derived from aspartate.

Threonine biosynthesis, aspartate => homoserine => threonine (module M00018, complete in this genome)
Step 1: L-Aspartate => 4-Phospho-L-aspartate. ATP + L-Aspartate <=> ADP + 4-Phospho-L-aspartate (R00480, EC 2.7.2.4). Catalysed by aspartate kinase: FNU76_01950.
Step 2: 4-Phospho-L-aspartate => L-Aspartate 4-semialdehyde. L-Aspartate 4-semialdehyde + Orthophosphate + NADP+ <=> 4-Phospho-L-aspartate + NADPH + H+ (R02291, EC 1.2.1.11). Catalysed by aspartate-semialdehyde dehydrogenase: asd (FNU76_01280).
Step 3: L-Aspartate 4-semialdehyde <=> L-Homoserine. L-Homoserine + NAD+ <=> L-Aspartate 4-semialdehyde + NADH + H+ (R01773, EC 1.1.1.3). Catalysed by homoserine dehydrogenase: FNU76_16250. Alternatively: L-Homoserine + NADP+ <=> L-Aspartate 4-semialdehyde + NADPH + H+ (R01775, EC 1.1.1.3). Catalysed by homoserine dehydrogenase: FNU76_16250.
Step 4: L-Homoserine => O-Phospho-L-homoserine. ATP + L-Homoserine <=> ADP + O-Phospho-L-homoserine (R01771, EC 2.7.1.39). Catalysed by homoserine kinase type II: FNU76_08810.
Step 5: O-Phospho-L-homoserine => L-Threonine. O-Phospho-L-homoserine + H2O <=> L-Threonine + Orthophosphate (R01466, EC 4.2.3.1). Catalysed by threonine synthase: FNU76_16245.

Serine biosynthesis, glycerate-3P => serine (module M00020, complete in this genome)
Step 1: 3-Phospho-D-glycerate <=> 3-Phosphonooxypyruvate. 3-Phospho-D-glycerate + NAD+ <=> 3-Phosphonooxypyruvate + NADH + H+ (R01513, EC 1.1.1.95). Catalysed by D-3-phosphoglycerate dehydrogenase / 2-oxoglutarate reductase: FNU76_15185.
Step 2: 3-Phosphonooxypyruvate <=> O-Phospho-L-serine. O-Phospho-L-serine + 2-Oxoglutarate <=> 3-Phosphonooxypyruvate + L-Glutamate (R04173, EC 2.6.1.52). Catalysed by phosphoserine aminotransferase: serC (FNU76_17780).
Step 3: O-Phospho-L-serine => L-Serine. O-Phospho-L-serine + H2O <=> L-Serine + Orthophosphate (R00582, EC 3.1.3.3). Catalysed by phosphoserine phosphatase: serB (FNU76_22175).

Glycine cleavage system (module M00621, complete in this genome)
Step 1: Glycine + Lipoylprotein <=> [Protein]-S8-aminomethyldihydrolipoyllysine + CO2 (R03425, EC 1.4.4.2). Catalysed by glycine cleavage system P protein (glycine dehydrogenase): gcvP (FNU76_10785).
Step 2: [Protein]-S8-aminomethyldihydrolipoyllysine + Tetrahydrofolate <=> Dihydrolipoylprotein + 5,10-Methylenetetrahydrofolate + Ammonia (R04125, EC 2.1.2.10). Catalysed by glycine cleavage system T protein (aminomethyltransferase): gcvT (FNU76_10795).
Step 3: Dihydrolipoylprotein => Lipoylprotein. Dihydrolipoylprotein + NAD+ <=> Lipoylprotein + NADH + H+ (R03815, EC 1.8.1.4). Catalysed by dihydrolipoyl dehydrogenase: lpdA (FNU76_20845), lpdA (FNU76_23425).
Step 4: From the substrate of step 2: Glycine + Tetrahydrofolate => Ammonia + 5,10-Methylenetetrahydrofolate. Glycine + Tetrahydrofolate + NAD+ <=> 5,10-Methylenetetrahydrofolate + Ammonia + CO2 + NADH + H+ (R01221, EC 1.4.1.27). Catalysed by glycine cleavage system P protein (glycine dehydrogenase): gcvP; dihydrolipoyl dehydrogenase: lpdA; glycine cleavage system T protein (aminomethyltransferase): gcvT; glycine cleavage system H protein: gcvH (FNU76_10790).

Cysteine biosynthesis, homocysteine + serine => cysteine (module M00338, complete in this genome)
Step 1: L-Serine + L-Homocysteine => L-Cystathionine. L-Serine + L-Homocysteine <=> L-Cystathionine + H2O (R01290, EC 4.2.1.22). Catalysed by cystathionine beta-synthase: FNU76_07925.
Step 2: L-Cystathionine <=> L-Cysteine. L-Cystathionine + H2O <=> L-Cysteine + Ammonia + 2-Oxobutanoate (R01001, EC 4.4.1.1). Catalysed by cystathionine gamma-lyase: FNU76_07930.

Further reactions
* Glycine <=> L-Serine. 5,10-Methylenetetrahydrofolate + Glycine + H2O <=> Tetrahydrofolate + L-Serine (R00945, EC 2.1.2.1). Catalysed by glycine hydroxymethyltransferase: FNU76_19785.
* L-Serine => Pyruvate. L-Serine <=> Pyruvate + Ammonia (R00220, EC 4.3.1.17, 4.3.1.19). Catalysed by L-serine dehydratase: FNU76_06680; threonine dehydratase: ilvA (FNU76_13500).
* L-Threonine <=> Glycine. L-Threonine <=> Glycine + Acetaldehyde (R00751, EC 4.1.2.48). Catalysed by threonine aldolase: ltaE (FNU76_12345).
* Glycine <=> L-2-Amino-3-oxobutanoic acid. Acetyl-CoA + Glycine <=> CoA + L-2-Amino-3-oxobutanoic acid (R00371, EC 2.3.1.29). Catalysed by glycine C-acetyltransferase: FNU76_19730.
* Glycine <=> L-Allothreonine. L-Allothreonine <=> Glycine + Acetaldehyde (R06171, EC 4.1.2.48). Catalysed by threonine aldolase: ltaE.
* L-Allothreonine => L-2-Amino-3-oxobutanoic acid. L-Allothreonine + NADP+ <=> L-2-Amino-3-oxobutanoic acid + NADPH + H+ (R10851, EC 1.1.1.381). Catalysed by 3-hydroxy acid dehydrogenase / malonic semialdehyde reductase: FNU76_13920.
* L-Threonine => 2-Oxobutanoate. L-Threonine <=> 2-Oxobutanoate + Ammonia (R00996, EC 4.3.1.19). Catalysed by threonine dehydratase: ilvA.
* L-Threonine => L-2-Amino-3-oxobutanoic acid. L-Threonine + NAD+ <=> L-2-Amino-3-oxobutanoic acid + NADH + H+ (R01465, EC 1.1.1.103). Catalysed by threonine 3-dehydrogenase: FNU76_19735.
* L-Serine <=> D-Serine (R00589, EC 5.1.1.10). Catalysed by amino-acid racemase: FNU76_23035.
* L-Serine => L-Cysteine. L-Serine + Hydrogen sulfide <=> L-Cysteine + H2O (R00891, EC 4.2.1.22). Catalysed by cystathionine beta-synthase: FNU76_07925.
* L-Serine => Phosphatidylserine. CDP-diacylglycerol + L-Serine <=> CMP + Phosphatidylserine (R01800, EC 2.7.8.8). Catalysed by CDP-diacylglycerol---serine O-phosphatidyltransferase: pssA (FNU76_09540), FNU76_12600.
* L-Serine => L-Tryptophan. L-Serine + Indoleglycerol phosphate <=> L-Tryptophan + D-Glyceraldehyde 3-phosphate + H2O (R02722, EC 4.2.1.20). Catalysed by tryptophan synthase alpha chain: FNU76_02630; tryptophan synthase beta chain: trpB (FNU76_02635).
* D-Glycerate <=> Hydroxypyruvate. D-Glycerate + NAD+ <=> Hydroxypyruvate + NADH + H+ (R01388, EC 1.1.1.29). Catalysed by glycerate dehydrogenase: FNU76_20685.
* D-Glycerate => 2-Phospho-D-glycerate. D-Glycerate + ATP <=> 2-Phospho-D-glycerate + ADP (R08572, EC 2.7.1.165). Catalysed by glycerate 2-kinase: FNU76_23715.
* 2-Phospho-D-glycerate <=> 3-Phospho-D-glycerate (R01518, EC 5.4.2.12). Catalysed by 2,3-bisphosphoglycerate-independent phosphoglycerate mutase: FNU76_22360.

Modules complete in this genome
* Serine biosynthesis, glycerate-3P => serine (M00020)
* Cysteine biosynthesis, homocysteine + serine => cysteine (M00338)
* Threonine biosynthesis, aspartate => homoserine => threonine (M00018)
* Glycine cleavage system (M00621)
